Organism: Mus musculus

Inferred computationally, by protein orthology, from the curated human pathway; names of forms and residue numbers follow that pathway's proteins.

Steps:

1. YRDC synthesizes threonylcarbamoyladenylate
Inputs: ATP + CO2 + L-Thr
Outputs: L-threonylcarbamoyladenylate
Takes place in: mitochondrial matrix
Enzyme or catalyst: YRDC, L-threonylcarbamoyladenylate synthase activity (EC 2.7.7.87)
Where:
  L-Thr = L-threonine zwitterion
PMID: 29760464, 36362385

Members (1): Yrdc

Pathway: tRNA modification in the mitochondrion
Reactome R-MMU-6787450; GO: mitochondrial tRNA modification (GO:0070900)

Part of: tRNA processing

PMID: 25734984, 25780173, 21910628, 24581449